Gut microbiome atlas model msp_0807: Pyrimidine metabolism
Organism: unclassified Clostridiales 4 (metagenomic species pangenome msp_0807)
42 reactions.
The model file names no subsystems; reactions are grouped by the subsystem or pathway that their identifiers have in BiGG, VMH, KEGG or MetaCyc, so a group may be only a fragment of its pathway.

reaction | equation | compartment | EC | gene rule | PMID
rxn00363: Cytidine-5'-monophosphate phosphohydrolase | H2O + CMP -> Phosphate + H+ + Cytidine | cytosol | 3.1.3.5, 3.1.3.5 | - | -
rxn00365: ATP:cytidine 5'-phosphotransferase | ATP + Cytidine -> ADP + CMP | cytosol | 2.7.1.48 | - | -
rxn00368: UTP:cytidine 5'-phosphotransferase | UTP + Cytidine -> UDP + CMP | cytosol | 2.7.1.48 | - | -
rxn00369: GTP:cytidine 5'-phosphotransferase | GTP + Cytidine -> GDP + CMP | cytosol | 2.7.1.48 | - | -
rxn00707: ITP:cytidine 5'-phosphotransferase | ITP + Cytidine -> CMP + IDP | cytosol | 2.7.1.48 | - | -
rxn01368: Cytidine aminohydrolase | H2O + H+ + Cytidine -> NH3 + Uridine | cytosol | 3.5.4.5 | - | -
rxn00709: ATP:uridine 5'-phosphotransferase | ATP + Uridine -> ADP + UMP | cytosol | 2.7.1.48 | - | -
rxn00119: ATP:nucleoside-phosphate phosphotransferase | ATP + UMP <-> ADP + UDP | cytosol | 2.7.4.4, 2.7.4.14, 2.7.4.22, 2.7.4.- | - | -
rxn00708: Uridine 5'-monophosphate phosphohydrolase | H2O + UMP -> Phosphate + H+ + Uridine | cytosol | 3.1.3.5, 3.1.3.5 | - | -
rxn00712: UTP:uridine 5'-phosphotransferase | UTP + Uridine -> UDP + UMP | cytosol | 2.7.1.48 | - | -
rxn00710: Orotidine-5'-phosphate carboxy-lyase | H+ + Orotidylic acid <-> CO2 + UMP | cytosol | 4.1.1.23 | - | -
rxn00713: GTP:uridine 5'-phosphotransferase | GTP + Uridine -> GDP + UMP | cytosol | 2.7.1.48 | - | -
rxn00715: ITP:uridine 5'-phosphotransferase | ITP + Uridine -> IDP + UMP | cytosol | 2.7.1.48 | - | -
rxn01366: Uridine:orthophosphate ribosyltransferase | Phosphate + H+ + Uridine <-> Uracil + Ribose 1-phosphate | cytosol | 2.4.2.2, 2.4.2.3 | - | -
rxn00711: UMP:pyrophosphate phosphoribosyltransferase | Uracil + PRPP -> PPi + UMP | cytosol | 2.4.2.9 | - | -
rxn01799: deoxyuridine:orthophosphate 2-deoxy-D-ribosyltransferase | Phosphate + H+ + Deoxyuridine <-> Uracil + deoxyribose-1-phosphate | cytosol | 2.4.2.1, 2.4.2.4, 2.4.2.23, 2.4.2.2 | - | -
rxn01146: Thymidine:orthophosphate deoxyribosyltransferase | Phosphate + H+ + Thymidine <-> Thymine + deoxyribose-1-phosphate | cytosol | 2.4.2.4 | - | -
rxn01648: Cytidine:orthophosphate alpha-D-ribosyltransferase | Phosphate + H+ + Cytidine <-> Cytosine + Ribose 1-phosphate | cytosol | 2.4.2.2 | - | -
rxn01370: dGTP:uridine 5'-phosphotransferase | dGTP + Uridine -> UMP + dGDP | cytosol | 2.7.1.48 | - | -
rxn01679: dUTP:uridine 5'-phosphotransferase | Uridine + dUTP -> UMP + dUDP | cytosol | 2.7.1.48 | - | -
rxn01517: ATP:dTMP phosphotransferase | ATP + dUMP <-> ADP + dUDP | cytosol | 2.7.4.4, 2.7.4.9 | - | -
rxn01510: dGTP:cytidine 5'-phosphotransferase | dGTP + Cytidine -> CMP + dGDP | cytosol | 2.7.1.48 | - | -
rxn01706: dUTP:cytidine 5'-phosphotransferase | dUTP + Cytidine -> CMP + dUDP | cytosol | 2.7.1.48 | - | -
rxn00364: ATP:CMP phosphotransferase | ATP + CMP <-> ADP + CDP | cytosol | 2.7.4.14 | - | -
rxn00410: UTP:ammonia ligase(ADP-forming) | ATP + NH3 + UTP <-> ADP + Phosphate + CTP + 2 H+ | cytosol | 6.3.4.2 | - | -
rxn00412: UTP:ammonia ligase(ADP-forming) | H2O + ATP + L-Glutamine + UTP -> ADP + Phosphate + L-Glutamate + CTP + 2 H+ | cytosol | 6.3.4.2 | - | -
rxn00414: Carbon-dioxide:L-glutamine amido-ligase (ADP-forming, | H2O + 2 ATP + L-Glutamine + H2CO3 -> 2 ADP + Phosphate + L-Glutamate + H+ + Carbamoylphosphate | cytosol | 6.3.5.5 | - | -
rxn01018: Carbamoyl-phosphate:L-aspartate carbamoyltransferase | L-Aspartate + Carbamoylphosphate -> Phosphate + 2 H+ + N-Carbamoyl-L-aspartate | cytosol | 2.1.3.2 | - | -
rxn01465: (S)-Dihydroorotate amidohydrolase | H2O + S-Dihydroorotate <-> H+ + N-Carbamoyl-L-aspartate | cytosol | 3.5.2.3 | - | -
rxn01361: (S)-Dihydroorotate:(acceptor) oxidoreductase | NADH + H+ + Orotate -> NAD + S-Dihydroorotate | cytosol | 1.3.1.14, 1.3.99.11, 1.3.3.2 | - | -
rxn01362: Orotidine-5'-phosphate:pyrophosphate phosphoribosyltransferase | PRPP + Orotate -> PPi + Orotidylic acid | cytosol | 2.4.2.10 | - | -
rxn01513: ATP:dTMP phosphotransferase | ATP + dTMP <-> ADP + dTDP | cytosol | 2.7.4.12, 2.7.4.9 | - | -
rxn01800: Deoxycytidine aminohydrolase | H2O + H+ + Deoxycytidine -> NH3 + Deoxyuridine | cytosol | 3.5.4.14, 3.5.4.5 | - | -
rxn01518: ATP:deoxyuridine 5'-phosphotransferase | ATP + Deoxyuridine -> ADP + dUMP | cytosol | 2.7.1.21 | - | -
rxn01521: 5'-nucleotidase (dUMP) | H2O + dUMP -> Phosphate + H+ + Deoxyuridine | cytosol | 3.1.3.5, 3.1.3.5 | - | -
rxn02522: 2',3'-Cyclic UMP 3'-nucleotidohydrolase | H2O + 2',3'-Cyclic UMP -> 3'-UMP | cytosol | 3.1.4.16 | - | -
rxn01367: Uridine 3'-monophosphate phosphohydrolase | H2O + 3'-UMP -> Phosphate + H+ + Uridine | cytosol | 3.1.3.6 | - | -
rxn02762: 2',3'-Cyclic CMP 3'-nucleotidohydrolase | H2O + 2',3'-Cyclic CMP -> 3'-CMP | cytosol | 3.1.4.16 | - | -
rxn01704: Cytidine 3'-phosphate phosphohydrolase | H2O + 3'-CMP -> Phosphate + H+ + Cytidine | cytosol | 3.1.3.6 | - | -
rxn05236: Ribonucleotide reductase: UTP | UTP + trdrd -> H2O + dUTP + trdox | cytosol | 1.17.4.2 | - | -
rxn01519: dUTP nucleotidohydrolase | H2O + dUTP -> PPi + dUMP | cytosol | 3.6.1.19, 3.6.1.23 | - | -
rxn05289: TRDR | NADP + trdrd -> NADPH + H+ + trdox | cytosol | 1.6.4.5, 1.8.1.9 | - | -